Organism: Microbispora catharanthi. Proteins placed by automatic annotation (unreviewed entries).

Sub-pathway: UDP from UMP (UMPK route)
Step 1 of 1: UMP kinase (EC 2.7.4.22). Genes: pyrH (FH610_038470, A0A5N6B6J9)
  UMP + ATP = UDP + ADP [RHEA:24400]

Sub-pathway: CTP from UDP
Step 2 of 2: CTP synthase (glutamine hydrolyzing) (EC 6.3.4.2). Genes: FH610_022550 (A0A5N6BQQ4)
  UTP + L-glutamine + ATP + H2O = CTP + L-glutamate + ADP + phosphate + 2 H(+) [RHEA:26426]
Step 2 of 2: CTP synthase (glutamine hydrolyzing) (EC 6.3.4.2). Genes: pyrG (FH610_011430, A0A5N6BY87)
  UTP + L-glutamine + ATP + H2O = CTP + L-glutamate + ADP + phosphate + 2 H(+) [RHEA:26426]
  L-glutamine + H2O = L-glutamate + NH4(+) [RHEA:15889]
  UTP + NH4(+) + ATP = CTP + ADP + phosphate + 2 H(+) [RHEA:16597]

Pathway: CTP biosynthesis via de novo pathway (pyrimidine metabolism) in Microbispora catharanthi.
